# Protein translocation > endoplasmic reticulum > co-translational insertion system > SRP (signal recognition particle) complex > component SRP9

Organism: Digitaria exilis
Source: MapMan bin assignment (PLAZA 5.0)

Genes assigned to this bin (2):
- Dexi4A01G0010560
- Dexi4B01G0010860

Identifier: 23.3.1.1.3
Parent bin: Protein translocation > endoplasmic reticulum > co-translational insertion system > SRP (signal recognition particle) complex
